Organism: Elaeis guineensis
Source: MapMan bin assignment (PLAZA 5.0)

Genes assigned to this bin (2):
- p5.00_sc00012_p0102
- p5.00_sc00182_p0039

MapMan bin: Redox homeostasis > thiol-based redox regulation > peroxiredoxin activities > typical 2-Cys peroxiredoxin (2-CysPrx)
Identifier: 10.4.2.1
Parent bin: Redox homeostasis > thiol-based redox regulation > peroxiredoxin activities
